Hydrogen sulfide biosynthesis in Lophiotrema nucula

Class: Sulfur metabolism. Proteins placed by automatic annotation (unreviewed entries).

Sub-pathway: sulfite from sulfate
Step 1 of 3: sulfate adenylyltransferase (EC 2.7.7.4); adenylyl-sulfate kinase (EC 2.7.1.25). Genes: MET3 (BDV96DRAFT_615700, A0A6A5YRW3)
  sulfate + ATP + H(+) = adenosine 5'-phosphosulfate + diphosphate [RHEA:18133]
  adenosine 5'-phosphosulfate + ATP = 3'-phosphoadenylyl sulfate + ADP + H(+) [RHEA:24152]
Step 2 of 3: adenylyl-sulfate kinase (EC 2.7.1.25). Genes: BDV96DRAFT_281749 (A0A6A5ZMQ6)
  adenosine 5'-phosphosulfate + ATP = 3'-phosphoadenylyl sulfate + ADP + H(+) [RHEA:24152]
